Aromatic Acid Breakdown in Pseudopelagicola gijangensis DSM 100564
Subsystem of EMBL GEMs Pseudopelagicola gijangensis DSM 100564, a genome-scale metabolic model of Pseudopelagicola gijangensis DSM 100564. It holds 3 reactions and 2 genes.
The model file names no subsystems; reactions are grouped by the subsystem or pathway that their identifiers have in BiGG, VMH, KEGG or MetaCyc, so a group may be only a fragment of its pathway.

1. HPA permease
   H+ [periplasm] + 3 Hydroxyphenylacetic acid [periplasm] -> H+ [cytosol] + 3 Hydroxyphenylacetic acid [cytosol]
   Genes: WP_073251619.1

2. HPA monooxygenase, EC 1.14.14.9
   H+ + Nicotinamide adenine dinucleotide - reduced + O2 + 3 Hydroxyphenylacetic acid -> H2O + Nicotinamide adenine dinucleotide + 3-4-Dihydroxyphenylacetate  (cytosol)

3. Phenylacetic acid transport via outer membrane porin
   Phenylacetic acid [extracellular space] <-> Phenylacetic acid [periplasm]
   Genes: WP_073257062.1

Genes: WP_073251619.1, WP_073257062.1